One subsystem of Aeromonas_bestiarum_S9_bc9_testmultiplegenomes (TheMEMOLab/SalmonMicrobialGenomeAtlas_SMGA), a genome-scale metabolic model of Aeromonas bestiarum: 10 reactions and 15 genes.
The model file names no subsystems; reactions are grouped by the subsystem or pathway that their identifiers have in BiGG, VMH, KEGG or MetaCyc, so a group may be only a fragment of its pathway.

reaction | equation | compartment | EC | gene rule | PMID
Acetyl phosphate phosphohydrolase | H2O + Acetyl phosphate -> H+ + Phosphate + Acetate | cytosol | 3.6.1.7 | Aeromonas_bestiarum_S9_bc9__testmultiplegenomes.RAST.CDS.1662 or Aeromonas_bestiarum_S9_bc9__testmultiplegenomes.RAST.CDS.1391 | -
phosphate oxaloacetate carboxy lyase adding phosphatephosphoenolpyruvate forming | H+ + Phosphate + Oxaloacetate <-> H2O + CO2 + Phosphoenolpyruvate | cytosol | 4.1.1.31 | Aeromonas_bestiarum_S9_bc9__testmultiplegenomes.RAST.CDS.3086 | -
S Lactoylglutathione hydrolase | H2O + lgt_S -> H+ + Reduced glutathione + D-Lactate | cytosol | 3.1.2.6 | Aeromonas_bestiarum_S9_bc9__testmultiplegenomes.RAST.CDS.1983 | -
S Lactoylglutathione methylglyoxal lyase isomerizing | lgt_S <-> Reduced glutathione + Methylglyoxal | cytosol | 4.4.1.5 | Aeromonas_bestiarum_S9_bc9__testmultiplegenomes.RAST.CDS.2898 or Aeromonas_bestiarum_S9_bc9__testmultiplegenomes.RAST.CDS.911 | -
Lactate NAD plus oxidoreductase | NAD+ + D-Lactate <-> H+ + Pyruvate + NADH | cytosol | 1.1.1.28 | Aeromonas_bestiarum_S9_bc9__testmultiplegenomes.RAST.CDS.3803 | -
ATP pyruvate water phosphotransferase | ATP + H2O + Pyruvate -> 3 H+ + Phosphate + AMP + Phosphoenolpyruvate | cytosol | 2.7.9.2 | Aeromonas_bestiarum_S9_bc9__testmultiplegenomes.RAST.CDS.855 | -
Acetyl CoA formate C acetyltransferase | Pyruvate + CoA -> Acetyl-CoA + Formate | cytosol | 2.3.1.54 | Aeromonas_bestiarum_S9_bc9__testmultiplegenomes.RAST.CDS.1119 or Aeromonas_bestiarum_S9_bc9__testmultiplegenomes.RAST.CDS.623 | -
acetyl CoA glyoxylate C acetyltransferase thioester hydrolysing carboxymethyl forming | H2O + Acetyl-CoA + Glyoxylate -> H+ + CoA + L-Malate | cytosol | 2.3.3.9, 4.1.3.2 | Aeromonas_bestiarum_S9_bc9__testmultiplegenomes.RAST.CDS.663 | -
S malate NAD plus oxidoreductase decarboxylating | NAD+ + L-Malate -> Pyruvate + CO2 + NADH | cytosol | 1.1.1.38, 1.1.1.39 | Aeromonas_bestiarum_S9_bc9__testmultiplegenomes.RAST.CDS.2379 or Aeromonas_bestiarum_S9_bc9__testmultiplegenomes.RAST.CDS.419 or Aeromonas_bestiarum_S9_bc9__testmultiplegenomes.RAST.CDS.2334 | -
S Malate NADP plus oxidoreductaseoxaloacetate decarboxylating | NADP+ + L-Malate -> Pyruvate + CO2 + NADPH | cytosol | 1.1.1.40 | Aeromonas_bestiarum_S9_bc9__testmultiplegenomes.RAST.CDS.3791 | -

Genes: Aeromonas_bestiarum_S9_bc9__testmultiplegenomes.RAST.CDS.855, Aeromonas_bestiarum_S9_bc9__testmultiplegenomes.RAST.CDS.1119, Aeromonas_bestiarum_S9_bc9__testmultiplegenomes.RAST.CDS.623, Aeromonas_bestiarum_S9_bc9__testmultiplegenomes.RAST.CDS.2379, Aeromonas_bestiarum_S9_bc9__testmultiplegenomes.RAST.CDS.419, Aeromonas_bestiarum_S9_bc9__testmultiplegenomes.RAST.CDS.2334, Aeromonas_bestiarum_S9_bc9__testmultiplegenomes.RAST.CDS.3791, Aeromonas_bestiarum_S9_bc9__testmultiplegenomes.RAST.CDS.1662, Aeromonas_bestiarum_S9_bc9__testmultiplegenomes.RAST.CDS.1391, Aeromonas_bestiarum_S9_bc9__testmultiplegenomes.RAST.CDS.3086, Aeromonas_bestiarum_S9_bc9__testmultiplegenomes.RAST.CDS.663, Aeromonas_bestiarum_S9_bc9__testmultiplegenomes.RAST.CDS.3803, Aeromonas_bestiarum_S9_bc9__testmultiplegenomes.RAST.CDS.1983, Aeromonas_bestiarum_S9_bc9__testmultiplegenomes.RAST.CDS.2898, Aeromonas_bestiarum_S9_bc9__testmultiplegenomes.RAST.CDS.911

Subsystem: Pyruvate metabolism